Organism: Gynuella sunshinyii YC6258, genome GCF_000940805.1 (Gammaproteobacteria); 6 of 7 orthologous groups of one pathway present.

- SsuD, Pyrimidine monooxygenase RutA (COG2141; EC 1.14.99.46): YC6258_RS07320 (WP_044616436.1, 331 aa), YC6258_RS13665 (WP_044617473.1, 380 aa), YC6258_RS16705 (WP_044617966.1, 372 aa)
  (1) uracil + FMNH2 + NADH + O2 = (Z)-3-ureidoacrylate + FMN + NAD(+) + H2O + H(+). (2) thymine + FMNH2 + NADH + O2 = (Z)-2-methylureidoacrylate + FMN + NAD(+) + H2O + H(+)
- PncA, Ureidoacrylate amidohydrolase (COG1335; EC 3.5.1.110): YC6258_RS15910 (WP_044617847.1, 179 aa), YC6258_RS18245 (WP_044618199.1, 179 aa), YC6258_RS22310 (WP_044618873.1, 171 aa)
  (1) (Z)-3-ureidoacrylate + H2O + H(+) = (Z)-3-aminoacrylate + NH4(+) + CO2. (2) (Z)-2-methylureidoacrylate + H2O + H(+) = (Z)-2-methylaminoacrylate + NH4(+) + CO2
- RidA, Enamine deaminase RidA (COG0251; EC 3.5.99.10): YC6258_RS03910 (WP_245627006.1, 128 aa), YC6258_RS07605 (WP_044616473.1, 139 aa), YC6258_RS21720 (WP_044618776.1, 127 aa)
  (1) 2-iminobutanoate + H2O = 2-oxobutanoate + NH4(+). (2) 2-iminopropanoate + H2O = pyruvate + NH4(+)
- NfnB, Malonic semialdehyde reductase (COG0778; EC 1.1.1.298): YC6258_RS01625 (WP_044615498.1, 194 aa), YC6258_RS02525 (WP_044615653.1, 210 aa), YC6258_RS04885 (WP_044616049.1, 224 aa)
  3-hydroxypropanoate + NADP(+) = 3-oxopropanoate + NADPH + H(+)
- YdfG, 3-hydroxy acid dehydrogenase (COG4221; 1.1.1.298;EC 1.1.1.381): YC6258_RS15330 (WP_044617759.1, 245 aa), YC6258_RS20525 (WP_044618582.1, 197 aa), YC6258_RS29890 (WP_044617921.1, 6210 aa), YC6258_RS29900 (WP_052830351.1, 4172 aa), YC6258_RS29905 (WP_044617922.1, 13859 aa)
  3-hydroxypropanoate + NADP(+) = 3-oxopropanoate + NADPH + H(+); L-allo-threonine + NADP(+) = aminoacetone + CO2 + NADPH
- RutF, NADH-flavin reductase (COG1853; EC 1.5.1.42): YC6258_RS25400 (WP_044619355.1, 315 aa)
  FMNH2 + NAD(+) = FMN + NADH + 2 H(+)
Not found in this genome: UraA (COG2233)

Pathway or system: Pyrimidine degradation.
